# Fatty acid degradation - Vibrio mediterranei
KEGG pathway vsh00071
Organism: Vibrio mediterranei (Prokaryotes > Bacteria > other Gammaproteobacteria > Vibrio)
Genes are placed on KEGG's reference pathway by orthology. The organism may not use every step.
Class: Metabolism > Lipid metabolism

[beta-Oxidation (module M00087, complete in this genome)]
1) Palmitoyl-CoA => trans-Hexadec-2-enoyl-CoA. Palmitoyl-CoA + FAD <=> trans-Hexadec-2-enoyl-CoA + FADH2 (R01279, EC 1.3.99.-). Catalysed by acyl-CoA dehydrogenase: fadE (BSZ05_02720), BSZ05_15990.
2) trans-Hexadec-2-enoyl-CoA <=> (S)-3-Hydroxyhexadecanoyl-CoA. (S)-3-Hydroxyhexadecanoyl-CoA <=> trans-Hexadec-2-enoyl-CoA + H2O (R04738, EC 4.2.1.17). Catalysed by 3-hydroxyacyl-CoA dehydrogenase / enoyl-CoA hydratase / 3-hydroxybutyryl-CoA epimerase: BSZ05_01580; 3-hydroxyacyl-CoA dehydrogenase / enoyl-CoA hydratase / 3-hydroxybutyryl-CoA epimerase / enoyl-CoA isomerase: BSZ05_06430.
3) (S)-3-Hydroxyhexadecanoyl-CoA <=> 3-Oxopalmitoyl-CoA. (S)-3-Hydroxyhexadecanoyl-CoA + NAD+ <=> 3-Oxopalmitoyl-CoA + NADH + H+ (R04737, EC 1.1.1.35). Catalysed by 3-hydroxyacyl-CoA dehydrogenase / enoyl-CoA hydratase / 3-hydroxybutyryl-CoA epimerase: BSZ05_01580; 3-hydroxyacyl-CoA dehydrogenase / enoyl-CoA hydratase / 3-hydroxybutyryl-CoA epimerase / enoyl-CoA isomerase: BSZ05_06430.
4) 3-Oxopalmitoyl-CoA <=> Tetradecanoyl-CoA + Acetyl-CoA. Tetradecanoyl-CoA + Acetyl-CoA <=> CoA + 3-Oxopalmitoyl-CoA (R03991, EC 2.3.1.16). Catalysed by acetyl-CoA acyltransferase: BSZ05_01585, fadA (BSZ05_06425).
5) Tetradecanoyl-CoA => trans-Tetradec-2-enoyl-CoA. Tetradecanoyl-CoA + FAD <=> trans-Tetradec-2-enoyl-CoA + FADH2 (R03990, EC 1.3.99.-). Catalysed by acyl-CoA dehydrogenase: fadE, BSZ05_15990.
6) trans-Tetradec-2-enoyl-CoA <=> (S)-3-Hydroxytetradecanoyl-CoA. (S)-3-Hydroxytetradecanoyl-CoA <=> trans-Tetradec-2-enoyl-CoA + H2O (R04740, EC 4.2.1.17). Catalysed by 3-hydroxyacyl-CoA dehydrogenase / enoyl-CoA hydratase / 3-hydroxybutyryl-CoA epimerase: BSZ05_01580; 3-hydroxyacyl-CoA dehydrogenase / enoyl-CoA hydratase / 3-hydroxybutyryl-CoA epimerase / enoyl-CoA isomerase: BSZ05_06430.
7) (S)-3-Hydroxytetradecanoyl-CoA <=> 3-Oxotetradecanoyl-CoA. (S)-3-Hydroxytetradecanoyl-CoA + NAD+ <=> 3-Oxotetradecanoyl-CoA + NADH (R04739, EC 1.1.1.35). Catalysed by 3-hydroxyacyl-CoA dehydrogenase / enoyl-CoA hydratase / 3-hydroxybutyryl-CoA epimerase: BSZ05_01580; 3-hydroxyacyl-CoA dehydrogenase / enoyl-CoA hydratase / 3-hydroxybutyryl-CoA epimerase / enoyl-CoA isomerase: BSZ05_06430.
8) 3-Oxotetradecanoyl-CoA <=> Lauroyl-CoA + Acetyl-CoA. Lauroyl-CoA + Acetyl-CoA <=> CoA + 3-Oxotetradecanoyl-CoA (R03858, EC 2.3.1.16). Catalysed by acetyl-CoA acyltransferase: BSZ05_01585, fadA.
9) Lauroyl-CoA => 2-trans-Dodecenoyl-CoA. Lauroyl-CoA + FAD <=> 2-trans-Dodecenoyl-CoA + FADH2 (R03857, EC 1.3.99.-). Catalysed by acyl-CoA dehydrogenase: fadE, BSZ05_15990.
10) 2-trans-Dodecenoyl-CoA <=> (S)-3-Hydroxydodecanoyl-CoA. (S)-3-Hydroxydodecanoyl-CoA <=> 2-trans-Dodecenoyl-CoA + H2O (R04170, EC 4.2.1.17). Catalysed by 3-hydroxyacyl-CoA dehydrogenase / enoyl-CoA hydratase / 3-hydroxybutyryl-CoA epimerase: BSZ05_01580; 3-hydroxyacyl-CoA dehydrogenase / enoyl-CoA hydratase / 3-hydroxybutyryl-CoA epimerase / enoyl-CoA isomerase: BSZ05_06430.
11) (S)-3-Hydroxydodecanoyl-CoA <=> 3-Oxododecanoyl-CoA. (S)-3-Hydroxydodecanoyl-CoA + NAD+ <=> 3-Oxododecanoyl-CoA + NADH + H+ (R04741, EC 1.1.1.35). Catalysed by 3-hydroxyacyl-CoA dehydrogenase / enoyl-CoA hydratase / 3-hydroxybutyryl-CoA epimerase: BSZ05_01580; 3-hydroxyacyl-CoA dehydrogenase / enoyl-CoA hydratase / 3-hydroxybutyryl-CoA epimerase / enoyl-CoA isomerase: BSZ05_06430.
12) 3-Oxododecanoyl-CoA <=> Decanoyl-CoA + Acetyl-CoA. Decanoyl-CoA + Acetyl-CoA <=> CoA + 3-Oxododecanoyl-CoA (R04742, EC 2.3.1.16). Catalysed by acetyl-CoA acyltransferase: BSZ05_01585, fadA.
13) Decanoyl-CoA => trans-Dec-2-enoyl-CoA. Decanoyl-CoA + FAD <=> trans-Dec-2-enoyl-CoA + FADH2 (R04754, EC 1.3.99.-). Catalysed by acyl-CoA dehydrogenase: fadE, BSZ05_15990.
14) trans-Dec-2-enoyl-CoA <=> (S)-Hydroxydecanoyl-CoA. (S)-Hydroxydecanoyl-CoA <=> trans-Dec-2-enoyl-CoA + H2O (R04744, EC 4.2.1.17). Catalysed by 3-hydroxyacyl-CoA dehydrogenase / enoyl-CoA hydratase / 3-hydroxybutyryl-CoA epimerase: BSZ05_01580; 3-hydroxyacyl-CoA dehydrogenase / enoyl-CoA hydratase / 3-hydroxybutyryl-CoA epimerase / enoyl-CoA isomerase: BSZ05_06430.
15) (S)-Hydroxydecanoyl-CoA <=> 3-Oxodecanoyl-CoA. Reaction R04743. No gene is listed for this step.
16) 3-Oxodecanoyl-CoA <=> Octanoyl-CoA + Acetyl-CoA. Octanoyl-CoA + Acetyl-CoA <=> CoA + 3-Oxodecanoyl-CoA (R03778, EC 2.3.1.16). Catalysed by acetyl-CoA acyltransferase: BSZ05_01585, fadA.
17) Octanoyl-CoA => trans-Oct-2-enoyl-CoA. Octanoyl-CoA + FAD <=> trans-Oct-2-enoyl-CoA + FADH2 (R03777, EC 1.3.99.-). Catalysed by acyl-CoA dehydrogenase: fadE, BSZ05_15990.
18) trans-Oct-2-enoyl-CoA <=> (S)-3-Hydroxyoctanoyl-CoA. (S)-3-Hydroxyoctanoyl-CoA <=> trans-Oct-2-enoyl-CoA + H2O (R04746, EC 4.2.1.17). Catalysed by 3-hydroxyacyl-CoA dehydrogenase / enoyl-CoA hydratase / 3-hydroxybutyryl-CoA epimerase: BSZ05_01580; 3-hydroxyacyl-CoA dehydrogenase / enoyl-CoA hydratase / 3-hydroxybutyryl-CoA epimerase / enoyl-CoA isomerase: BSZ05_06430.
19) (S)-3-Hydroxyoctanoyl-CoA <=> 3-Oxooctanoyl-CoA. (S)-3-Hydroxyoctanoyl-CoA + NAD+ <=> 3-Oxooctanoyl-CoA + NADH + H+ (R04745, EC 1.1.1.35). Catalysed by 3-hydroxyacyl-CoA dehydrogenase / enoyl-CoA hydratase / 3-hydroxybutyryl-CoA epimerase: BSZ05_01580; 3-hydroxyacyl-CoA dehydrogenase / enoyl-CoA hydratase / 3-hydroxybutyryl-CoA epimerase / enoyl-CoA isomerase: BSZ05_06430.
20) 3-Oxooctanoyl-CoA <=> Hexanoyl-CoA + Acetyl-CoA. Hexanoyl-CoA + Acetyl-CoA <=> CoA + 3-Oxooctanoyl-CoA (R04747, EC 2.3.1.16). Catalysed by acetyl-CoA acyltransferase: BSZ05_01585, fadA.
21) Hexanoyl-CoA => trans-Hex-2-enoyl-CoA. Hexanoyl-CoA + FAD <=> trans-Hex-2-enoyl-CoA + FADH2 (R04751, EC 1.3.99.-). Catalysed by acyl-CoA dehydrogenase: fadE, BSZ05_15990.
22) trans-Hex-2-enoyl-CoA <=> (S)-Hydroxyhexanoyl-CoA. (S)-Hydroxyhexanoyl-CoA <=> trans-Hex-2-enoyl-CoA + H2O (R04749, EC 4.2.1.17). Catalysed by 3-hydroxyacyl-CoA dehydrogenase / enoyl-CoA hydratase / 3-hydroxybutyryl-CoA epimerase: BSZ05_01580; 3-hydroxyacyl-CoA dehydrogenase / enoyl-CoA hydratase / 3-hydroxybutyryl-CoA epimerase / enoyl-CoA isomerase: BSZ05_06430.
23) (S)-Hydroxyhexanoyl-CoA <=> 3-Oxohexanoyl-CoA. (S)-Hydroxyhexanoyl-CoA + NAD+ <=> 3-Oxohexanoyl-CoA + NADH + H+ (R04748, EC 1.1.1.35). Catalysed by 3-hydroxyacyl-CoA dehydrogenase / enoyl-CoA hydratase / 3-hydroxybutyryl-CoA epimerase: BSZ05_01580; 3-hydroxyacyl-CoA dehydrogenase / enoyl-CoA hydratase / 3-hydroxybutyryl-CoA epimerase / enoyl-CoA isomerase: BSZ05_06430.
24) 3-Oxohexanoyl-CoA <=> Butanoyl-CoA + Acetyl-CoA. Acetyl-CoA + Butanoyl-CoA <=> CoA + 3-Oxohexanoyl-CoA (R01177, EC 2.3.1.16, 2.3.1.9). Catalysed by acetyl-CoA C-acetyltransferase: BSZ05_13585, BSZ05_14160, BSZ05_21775; acetyl-CoA acyltransferase: BSZ05_01585, fadA.
25) Butanoyl-CoA => Crotonoyl-CoA. Butanoyl-CoA + FAD <=> FADH2 + Crotonoyl-CoA (R01175, EC 1.3.99.-). Catalysed by acyl-CoA dehydrogenase: fadE, BSZ05_15990.
26) Crotonoyl-CoA <=> (S)-3-Hydroxybutanoyl-CoA. (S)-3-Hydroxybutanoyl-CoA <=> Crotonoyl-CoA + H2O (R03026, EC 4.2.1.17). Catalysed by 3-hydroxyacyl-CoA dehydrogenase / enoyl-CoA hydratase / 3-hydroxybutyryl-CoA epimerase: BSZ05_01580; 3-hydroxyacyl-CoA dehydrogenase / enoyl-CoA hydratase / 3-hydroxybutyryl-CoA epimerase / enoyl-CoA isomerase: BSZ05_06430.
27) (S)-3-Hydroxybutanoyl-CoA <=> Acetoacetyl-CoA. (S)-3-Hydroxybutanoyl-CoA + NAD+ <=> Acetoacetyl-CoA + NADH + H+ (R01975, EC 1.1.1.35). Catalysed by 3-hydroxyacyl-CoA dehydrogenase / enoyl-CoA hydratase / 3-hydroxybutyryl-CoA epimerase: BSZ05_01580; 3-hydroxyacyl-CoA dehydrogenase / enoyl-CoA hydratase / 3-hydroxybutyryl-CoA epimerase / enoyl-CoA isomerase: BSZ05_06430.
28) Acetoacetyl-CoA <=> Acetyl-CoA. 2 Acetyl-CoA <=> CoA + Acetoacetyl-CoA (R00238, EC 2.3.1.16, 2.3.1.9). Catalysed by acetyl-CoA C-acetyltransferase: BSZ05_13585, BSZ05_14160, BSZ05_21775; acetyl-CoA acyltransferase: BSZ05_01585, fadA.

[Further reactions]
- Hexadecanoic acid <=> Palmitoyl-CoA. ATP + Hexadecanoic acid + CoA <=> AMP + Palmitoyl-CoA + Diphosphate (R01280, EC 6.2.1.3). Catalysed by long-chain-fatty-acid---CoA ligase: BSZ05_09245, BSZ05_09790, BSZ05_10425, BSZ05_12380, BSZ05_16630.
- (S)-3-Hydroxybutanoyl-CoA <=> (R)-3-Hydroxybutanoyl-CoA (R03276, EC 5.1.2.3). Catalysed by 3-hydroxyacyl-CoA dehydrogenase / enoyl-CoA hydratase / 3-hydroxybutyryl-CoA epimerase: BSZ05_01580; 3-hydroxyacyl-CoA dehydrogenase / enoyl-CoA hydratase / 3-hydroxybutyryl-CoA epimerase / enoyl-CoA isomerase: BSZ05_06430.
- cis,cis-3,6-Dodecadienoyl-CoA <=> trans,cis-Lauro-2,6-dienoyl-CoA (R04756, EC 5.3.3.8). Catalysed by 3-hydroxyacyl-CoA dehydrogenase / enoyl-CoA hydratase / 3-hydroxybutyryl-CoA epimerase / enoyl-CoA isomerase: BSZ05_06430.
- Primary alcohol <=> Aldehyde. Primary alcohol + NAD+ <=> Aldehyde + NADH + H+ (R00623, EC 1.1.1.1). Catalysed by S-(hydroxymethyl)glutathione dehydrogenase / alcohol dehydrogenase: BSZ05_02920; acetaldehyde dehydrogenase / alcohol dehydrogenase: BSZ05_01265; alcohol dehydrogenase: BSZ05_12470, BSZ05_18960, BSZ05_25295.

[Modules complete in this genome]
- beta-Oxidation, acyl-CoA synthesis (M00086)
- beta-Oxidation (M00087)
